Organism: Paracoccus sulfuroxidans. Proteins placed by automatic annotation (unreviewed entries).

Sub-pathway: phenylpyruvate from prephenate
Step 1 of 1: prephenate dehydratase (EC 4.2.1.51). Genes: IQ24_00529 (A0A562NWZ5)
  prephenate + H(+) = 3-phenylpyruvate + CO2 + H2O [RHEA:21648]

Pathway: L-phenylalanine biosynthesis (amino-acid biosynthesis) in Paracoccus sulfuroxidans.
